A KEGG organism pathway
Organism: Exiguobacterium sp. U13-1 (Prokaryotes > Bacteria > Bacilli > Exiguobacterium)
Derived from the reference map by orthology, which does not show that the pathway is active here.

Genes:
* ESP131_15265: phosphopyruvate hydratase [K01689; EC 4.2.1.11]
* ESP131_12490: polyribonucleotide nucleotidyltransferase [K00962; EC 2.7.7.8]
* ESP131_15195: ribonuclease R [K12573; EC 3.1.13.1]
* ESP131_05660: DEAD/DEAH box helicase [K05592; EC 5.6.2.7]
* ESP131_01590: DEAD/DEAH box helicase [K05592; EC 5.6.2.7]
* ESP131_01805: RNA helicase [K05592; EC 5.6.2.7]
* ESP131_12410: recombinase RecQ [K03654; EC 5.6.2.4]
* ESP131_00515: transcription termination factor Rho [K03628]
* ESP131_07750: ribonuclease Y [K18682; EC 3.1.-.-]
* ESP131_12465: Zn-dependent hydrolase [K12574; EC 3.1.-.-]
* ESP131_13390: ribonuclease J [K12574; EC 3.1.-.-]
* ESP131_14365: 6-phosphofructokinase [K00850; EC 2.7.1.11]
* ESP131_06530: molecular chaperone DnaK [K04043]
* ESP131_00705: chaperonin GroL [K04077; EC 5.6.1.7]
* ESP131_08000: RNA chaperone Hfq [K03666]
* ESP131_06830: RNA degradosome polyphosphate kinase [K00937; EC 2.7.4.1]

This pathway is RNA degradation - Exiguobacterium sp. U13-1.
KEGG pathway exu03018
Class: Genetic Information Processing > Folding, sorting and degradation
